2-deoxy-D-ribose 1-phosphate degradation in Paenibacillus flagellatus

Class: Carbohydrate degradation. Proteins placed by automatic annotation (unreviewed entries).

Sub-pathway: D-glyceraldehyde 3-phosphate and acetaldehyde from 2-deoxy-alpha-D-ribose 1-phosphate
Step 2 of 2: deoxyribose-phosphate aldolase (EC 4.1.2.4). Genes: deoC (DLM86_23090, A0A2V5JY62)
  2-deoxy-D-ribose 5-phosphate = D-glyceraldehyde 3-phosphate + acetaldehyde [RHEA:12821]
